7,8-dihydroneopterin triphosphate biosynthesis in Geodermatophilus normandii

Class: Cofactor biosynthesis. Proteins placed by automatic annotation (unreviewed entries).

Sub-pathway: 7,8-dihydroneopterin triphosphate from GTP
Step 1 of 1: GTP cyclohydrolase I (EC 3.5.4.16). Genes: folE (JD79_00711, A0A317QFM3)
  GTP + H2O = 7,8-dihydroneopterin 3'-triphosphate + formate + H(+) [RHEA:17473]
